# One carbon pool by folate - Pseudomonas cucumis
KEGG pathway pcuc00670
Organism: Pseudomonas cucumis (Prokaryotes > Bacteria > other Gammaproteobacteria > Pseudomonas)
Derived from the reference map by orthology, which does not show that the pathway is active here.
Only part of this genome's gene assignments is listed here.
Class: Metabolism > Metabolism of cofactors and vitamins

Betaine biosynthesis, choline => betaine (module M00555, complete in this genome)
(1) Choline => Betaine aldehyde. Choline + Acceptor <=> Betaine aldehyde + Reduced acceptor (R01025, EC 1.1.99.1). Catalysed by choline dehydrogenase: betA (PSH97_25970).
(2) Betaine aldehyde => Betaine. Betaine aldehyde + NAD+ + H2O <=> Betaine + NADH + 2 H+ (R02565, EC 1.2.1.8). Catalysed by betaine-aldehyde dehydrogenase: PSH97_21930, betB (PSH97_25965). Alternatively: Betaine aldehyde + NADP+ + H2O <=> Betaine + NADPH + 2 H+ (R02566, EC 1.2.1.8). Catalysed by betaine-aldehyde dehydrogenase: PSH97_21930, betB.

Cysteine biosynthesis, homocysteine + serine => cysteine (module M00338, complete in this genome)
(1) L-Serine + L-Homocysteine => L-Cystathionine. L-Serine + L-Homocysteine <=> L-Cystathionine + H2O (R01290, EC 4.2.1.22). Catalysed by cystathionine beta-synthase: PSH97_13890.
(2) L-Cystathionine => L-Cysteine. L-Cystathionine + H2O <=> L-Cysteine + Ammonia + 2-Oxobutanoate (R01001, EC 4.4.1.1). Catalysed by cystathionine gamma-lyase: PSH97_13895.

Methionine degradation (module M00035, partly present)
(1) L-Methionine => S-Adenosyl-L-methionine. Orthophosphate + Diphosphate + S-Adenosyl-L-methionine <=> ATP + L-Methionine + H2O (R00177, EC 2.5.1.6). Catalysed by S-adenosylmethionine synthetase: metK (PSH97_26075).
(2) S-Adenosyl-L-methionine => S-Adenosyl-L-homocysteine. Reaction R04858.
(3) S-Adenosyl-L-homocysteine => L-Homocysteine. S-Adenosyl-L-homocysteine + H2O <=> Adenosine + L-Homocysteine (R00192, EC 3.13.2.1). Catalysed by adenosylhomocysteinase: ahcY (PSH97_26125).
(4) L-Serine + L-Homocysteine => L-Cystathionine. Reaction R01290 (PSH97_13890), as in step 1 of module M00338.

C1-unit interconversion, prokaryotes (module M00140, partly present)
(1) Tetrahydrofolate <=> 5,10-Methylenetetrahydrofolate. 5,10-Methylenetetrahydrofolate + Glycine + H2O <=> Tetrahydrofolate + L-Serine (R00945, EC 2.1.2.1). Catalysed by glycine hydroxymethyltransferase: PSH97_10380, PSH97_24110, PSH97_25795, PSH97_27260.
(2) 5,10-Methylenetetrahydrofolate <=> 5,10-Methenyltetrahydrofolate. 5,10-Methylenetetrahydrofolate + NADP+ <=> 5,10-Methenyltetrahydrofolate + NADPH (R01220, EC 1.5.1.5). Catalysed by methylenetetrahydrofolate dehydrogenase (NADP+) / methenyltetrahydrofolate cyclohydrolase: folD (PSH97_10370), folD (PSH97_15145), folD (PSH97_18820).
(3) 5,10-Methenyltetrahydrofolate <=> 10-Formyltetrahydrofolate. 5,10-Methenyltetrahydrofolate + H2O <=> 10-Formyltetrahydrofolate + H+ (R01655, EC 3.5.4.9). Catalysed by methylenetetrahydrofolate dehydrogenase (NADP+) / methenyltetrahydrofolate cyclohydrolase: folD.
(4) 10-Formyltetrahydrofolate <=> Tetrahydrofolate. Reaction R00943.

Further reactions
- 5-Methyltetrahydrofolate <=> Tetrahydrofolate. 5-Methyltetrahydrofolate + L-Homocysteine <=> Tetrahydrofolate + L-Methionine (R00946, EC 2.1.1.13). Catalysed by 5-methyltetrahydrofolate--homocysteine methyltransferase: metH (PSH97_16390).
- Tetrahydrofolate <=> 5,10-Methylenetetrahydrofolate. [Protein]-S8-aminomethyldihydrolipoyllysine + Tetrahydrofolate <=> Dihydrolipoylprotein + 5,10-Methylenetetrahydrofolate + Ammonia (R04125, EC 2.1.2.10). Catalysed by glycine cleavage system T protein (aminomethyltransferase): gcvT (PSH97_21400), gcvT (PSH97_26865).
- 5,10-Methylenetetrahydrofolate <=> Dihydrofolate. dUMP + 5,10-Methylenetetrahydrofolate <=> Dihydrofolate + dTMP (R02101, EC 2.1.1.45). Catalysed by thymidylate synthase: PSH97_26600.
- Dihydrofolate <=> Tetrahydrofolate. Tetrahydrofolate + NAD+ <=> Dihydrofolate + NADH + H+ (R00936, EC 1.5.1.3). Catalysed by dihydrofolate reductase: PSH97_26540; dihydromonapterin reductase / dihydrofolate reductase: folM (PSH97_04360).
- Dihydrofolate <=> Tetrahydrofolate. Tetrahydrofolate + NADP+ <=> Dihydrofolate + NADPH + H+ (R00939, EC 1.5.1.3). Catalysed by dihydrofolate reductase: PSH97_26540; dihydromonapterin reductase / dihydrofolate reductase: folM.
- 5,10-Methylenetetrahydrofolate => 5-Methyltetrahydrofolate. 5-Methyltetrahydrofolate + NAD+ <=> 5,10-Methylenetetrahydrofolate + NADH + H+ (R07168, EC 1.5.1.54). Catalysed by methylenetetrahydrofolate reductase (NADH): metF (PSH97_26130).
- 5,10-Methenyltetrahydrofolate => Folinic acid. Folinic acid <=> 5,10-Methenyltetrahydrofolate + H2O (R02300, EC 2.1.2.10). Catalysed by glycine cleavage system T protein (aminomethyltransferase): gcvT.
- Folinic acid => 5,10-Methenyltetrahydrofolate. ATP + Folinic acid + H+ <=> ADP + Orthophosphate + 5,10-Methenyltetrahydrofolate (R02301, EC 6.3.3.2). Catalysed by 5-formyltetrahydrofolate cyclo-ligase: PSH97_26920.
- 5,10-Methenyltetrahydrofolate => Tetrahydrofolate. 5'-Phosphoribosylglycinamide + 5,10-Methenyltetrahydrofolate + H2O <=> 5'-Phosphoribosyl-N-formylglycinamide + Tetrahydrofolate (R04326, EC 2.1.2.2). Catalysed by phosphoribosylglycinamide formyltransferase 1: purN (PSH97_08410).
- 10-Formyltetrahydrofolate => Tetrahydrofolate. 10-Formyltetrahydrofolate + H2O <=> Formate + Tetrahydrofolate (R00944, EC 3.5.1.10). Catalysed by formyltetrahydrofolate deformylase: purU (PSH97_10365), purU (PSH97_21635), purU (PSH97_25770).
- 10-Formyltetrahydrofolate <=> Tetrahydrofolate. 10-Formyltetrahydrofolate + 5'-Phosphoribosylglycinamide <=> Tetrahydrofolate + 5'-Phosphoribosyl-N-formylglycinamide (R04325, EC 2.1.2.2). Catalysed by phosphoribosylglycinamide formyltransferase 1: purN.
- 10-Formyltetrahydrofolate <=> Tetrahydrofolate. 10-Formyltetrahydrofolate + 1-(5'-Phosphoribosyl)-5-amino-4-imidazolecarboxamide <=> Tetrahydrofolate + 1-(5'-Phosphoribosyl)-5-formamido-4-imidazolecarboxamide (R04560, EC 2.1.2.3). Catalysed by phosphoribosylaminoimidazolecarboxamide formyltransferase / IMP cyclohydrolase: purH (PSH97_02940).
- Folate => Tetrahydrofolate. Tetrahydrofolate + 2 NAD+ <=> Folate + 2 NADH + 2 H+ (R00937, EC 1.5.1.3). Catalysed by dihydrofolate reductase: PSH97_26540.
- Folate => Tetrahydrofolate. Tetrahydrofolate + 2 NADP+ <=> Folate + 2 NADPH + 2 H+ (R00940, EC 1.5.1.3). Catalysed by dihydrofolate reductase: PSH97_26540.
- Folate <=> Dihydrofolate. Dihydrofolate + NAD+ <=> Folate + NADH + H+ (R02235, EC 1.5.1.3). Catalysed by dihydrofolate reductase: PSH97_26540.
- Folate <=> Dihydrofolate. Dihydrofolate + NADP+ <=> Folate + NADPH + H+ (R02236, EC 1.5.1.3). Catalysed by dihydrofolate reductase: PSH97_26540.

Other genes on the map
- gcvP (PSH97_21390): aminomethyl-transferring glycine dehydrogenase [K00281; EC 1.4.4.2]
- gcvP (PSH97_26855): aminomethyl-transferring glycine dehydrogenase [K00281; EC 1.4.4.2]
- lpdA (PSH97_08325): dihydrolipoyl dehydrogenase [K00382; EC 1.8.1.4]
- lpdA (PSH97_12240): dihydrolipoyl dehydrogenase [K00382; EC 1.8.1.4]
- lpdA (PSH97_28210): dihydrolipoyl dehydrogenase [K00382; EC 1.8.1.4]
- gcvH (PSH97_21385): glycine cleavage system H protein [K02437]
- gcvH (PSH97_26860): glycine cleavage system H protein [K02437]

Modules complete in this genome
- Tetrahydrofolate biosynthesis, GTP => THF (M00126)
- Cysteine biosynthesis, homocysteine + serine => cysteine (M00338)
- Betaine biosynthesis, choline => betaine (M00555)
- Glycine cleavage system (M00621)
